Adenosylcobalamin biosynthesis in Petropleomorpha daqingensis

Class: Cofactor biosynthesis. Proteins placed by automatic annotation (unreviewed entries).

Sub-pathway: cob(II)yrinate a,c-diamide from precorrin-2 (aerobic route)
Step 9 of 10: hydrogenobyrinic acid a,c-diamide synthase (glutamine-hydrolyzing) (EC 6.3.5.9). Genes: cobB (GGQ55_002274, A0A853CFN6)
  hydrogenobyrinate + 2 L-glutamine + 2 ATP + 2 H2O = hydrogenobyrinate a,c-diamide + 2 L-glutamate + 2 ADP + 2 phosphate + 2 H(+) [RHEA:12544]

Sub-pathway: cob(II)yrinate a,c-diamide from sirohydrochlorin (anaerobic route)
Step 6 of 10: cobalt-precorrin-5B (C(1))-methyltransferase (EC 2.1.1.195). Genes: cbiD (GGQ55_002293, A0A853CDC3)
  Co-precorrin-5B + S-adenosyl-L-methionine = Co-precorrin-6A + S-adenosyl-L-homocysteine [RHEA:26285]

Sub-pathway: adenosylcobalamin from cob(II)yrinate a,c-diamide
Step 2 of 7: corrinoid adenosyltransferase (EC 2.5.1.17). Genes: GGQ55_000703 (A0A853C929)
  2 cob(II)yrinate a,c diamide + reduced [electron-transfer flavoprotein] + 2 ATP = 2 adenosylcob(III)yrinate a,c-diamide + 2 triphosphate + oxidized [electron-transfer flavoprotein] + 3 H(+) [RHEA:11528]
  2 cob(II)alamin + reduced [electron-transfer flavoprotein] + 2 ATP = 2 adenosylcob(III)alamin + 2 triphosphate + oxidized [electron-transfer flavoprotein] + 3 H(+) [RHEA:28671]
Step 5 of 7: adenosylcobinamide-phosphate guanylyltransferase (EC 2.7.7.62); adenosylcobinamide kinase (EC 2.7.1.156). Genes: GGQ55_002315 (A0A853CF37)
  adenosylcob(III)inamide phosphate + GTP + H(+) = adenosylcob(III)inamide-GDP + diphosphate [RHEA:22712]
  adenosylcob(III)inamide + GTP = adenosylcob(III)inamide phosphate + GDP + H(+) [RHEA:15765]
  adenosylcob(III)inamide + ATP = adenosylcob(III)inamide phosphate + ADP + H(+) [RHEA:15769]
Step 7 of 7: adenosylcobinamide-GDP ribazoletransferase (EC 2.7.8.26). Genes: cobS (GGQ55_002314, A0A853CFS4)
  alpha-ribazole 5'-phosphate + adenosylcob(III)inamide-GDP = adenosylcob(III)alamin 5'-phosphate + GMP + H(+) [RHEA:23560]
  alpha-ribazole + adenosylcob(III)inamide-GDP = adenosylcob(III)alamin + GMP + H(+) [RHEA:16049]

Not placed at a step:
Other members. Genes: GGQ55_002303 (A0A853CDD5), cobD (GGQ55_002288, A0A853CDT0), GGQ55_002302 (A0A853CDZ5), cobQ (GGQ55_002284, A0A853CFP9), GGQ55_002294 (A0A853CFQ7), GGQ55_002290 (A0A853CHI7), GGQ55_002291 (A0A853CJ67)
